MapMan bin: RNA processing > organelle machinery > post-transcriptional gene expression regulation > mitochondrial transcript stability factor (MTSF1)
Species: Lolium perenne
Database: MapMan bin assignment (PLAZA 5.0)
Identifier: 16.11.5.7
Parent bin: RNA processing > organelle machinery > post-transcriptional gene expression regulation

Genes assigned to this bin (1):
- V3.Lp_chr2_0G17260
